# Vitamin B6 metabolism - Paenibacillus baekrokdamisoli
KEGG pathway pbk00750
Organism: Paenibacillus baekrokdamisoli (Prokaryotes > Bacteria > Bacilli > Paenibacillus)
The steps and any description are KEGG's general ones. This genome's genes are matched to them by orthology.
Class: Metabolism > Metabolism of cofactors and vitamins

## Reactions
* 2-Oxo-3-hydroxy-4-phosphobutanoate <=> O-Phospho-4-hydroxy-L-threonine. O-Phospho-4-hydroxy-L-threonine + 2-Oxoglutarate <=> 2-Oxo-3-hydroxy-4-phosphobutanoate + L-Glutamate (R05085, EC 2.6.1.52). Catalysed by phosphoserine aminotransferase: serC_1 (Back11_29390), serC_2 (Back11_58300).
* D-Ribose 5-phosphate + D-Glyceraldehyde 3-phosphate + L-Glutamine => Pyridoxal phosphate. D-Ribose 5-phosphate + D-Glyceraldehyde 3-phosphate + L-Glutamine <=> Pyridoxal phosphate + L-Glutamate + 3 H2O + Orthophosphate (R10089, EC 4.3.3.6). Catalysed by pyridoxal 5'-phosphate synthase pdxS subunit: pdxS (Back11_46500); pyridoxal 5'-phosphate synthase pdxT subunit: pdxT (Back11_46490).
* O-Phospho-4-hydroxy-L-threonine => 4-Hydroxy-L-threonine. O-Phospho-4-hydroxy-L-threonine + H2O <=> 4-Hydroxy-L-threonine + Orthophosphate (R05086, EC 4.2.3.1). Catalysed by threonine synthase: thrC (Back11_10500).

## Modules complete in this genome
* Pyridoxal phosphate biosynthesis, R5P + glyceraldehyde-3P + glutamine => pyridoxal-P (M00916)
